A KEGG organism pathway
Organism: Lawsonibacter asaccharolyticus (Prokaryotes > Bacteria > Clostridia > Lawsonibacter)
The steps and any description are KEGG's general ones. This genome's genes are matched to them by orthology.

## Reactions
  1-Hydroxymethylnaphthalene => 1-Naphthaldehyde. 1-Hydroxymethylnaphthalene + NAD+ <=> 1-Naphthaldehyde + NADH + H+ (R06917, EC 1.1.1.1). Catalysed by acetaldehyde dehydrogenase / alcohol dehydrogenase: adhE (L9O85_02710).
  (2-Naphthyl)methanol => 2-Naphthaldehyde. (2-Naphthyl)methanol + NAD+ <=> 2-Naphthaldehyde + NADH + H+ (R06927, EC 1.1.1.1). Catalysed by acetaldehyde dehydrogenase / alcohol dehydrogenase: adhE.

The pathway described above: Naphthalene degradation - Lawsonibacter asaccharolyticus
KEGG pathway lasa00626
Class: Metabolism > Xenobiotics biodegradation and metabolism
